1-deoxy-D-xylulose 5-phosphate biosynthesis in Pontibacter ummariensis

Class: Metabolic intermediate biosynthesis. Proteins placed by automatic annotation (unreviewed entries).

Sub-pathway: 1-deoxy-D-xylulose 5-phosphate from D-glyceraldehyde 3-phosphate and pyruvate
Step 1 of 1: 1-deoxy-D-xylulose-5-phosphate synthase (EC 2.2.1.7). Genes: dxs (SAMN06296052_11389, A0A239HDP7)
  D-glyceraldehyde 3-phosphate + pyruvate + H(+) = 1-deoxy-D-xylulose 5-phosphate + CO2 [RHEA:12605]
